Organism: Acidithiobacillus marinus. Proteins placed by automatic annotation (unreviewed entries).

Sub-pathway: prephenate from chorismate
Step 1 of 1: chorismate mutase (EC 5.4.99.5); prephenate dehydratase (EC 4.2.1.51). Genes: B1757_04910 (A0A2I1DN81)
  chorismate = prephenate [RHEA:13897]
  prephenate + H(+) = 3-phenylpyruvate + CO2 + H2O [RHEA:21648]

Pathway: prephenate biosynthesis (metabolic intermediate biosynthesis) in Acidithiobacillus marinus.
